Nicotinate and nicotinamide metabolism - Sneathia vaginalis
KEGG pathway sns00760
Organism: Sneathia vaginalis (Prokaryotes > Bacteria > Fusobacteriota > Sneathia)
Genes are placed on KEGG's reference pathway by orthology. The organism may not use every step.
Class: Metabolism > Metabolism of cofactors and vitamins

Reactions
- Nicotinate D-ribonucleotide => Nicotinate D-ribonucleoside. Nicotinate D-ribonucleotide + H2O <=> Nicotinate D-ribonucleoside + Orthophosphate (R03346, EC 3.1.3.5). Catalysed by 5'-nucleotidase / UDP-sugar diphosphatase: VC03_00480, VC03_06110.
- Nicotinate D-ribonucleoside <=> Nicotinate. Nicotinate D-ribonucleoside + Orthophosphate <=> Nicotinate + alpha-D-Ribose 1-phosphate + H+ (R02295, EC 2.4.2.1). Catalysed by purine-nucleoside phosphorylase: VC03_01785.
- NAD+ => NADP+. ATP + NAD+ <=> ADP + NADP+ (R00104, EC 2.7.1.23). Catalysed by NAD+ kinase: VC03_05585.
- Nicotinamide D-ribonucleotide <=> Nicotinamide. Nicotinamide D-ribonucleotide + Diphosphate <=> Nicotinamide + 5-Phospho-alpha-D-ribose 1-diphosphate (R01271, EC 2.4.2.12). Catalysed by nicotinamide phosphoribosyltransferase: VC03_03640.
- Nicotinamide D-ribonucleotide => Nicotinamide-beta-riboside. Nicotinamide D-ribonucleotide + H2O <=> Nicotinamide-beta-riboside + Orthophosphate (R02323, EC 3.1.3.5). Catalysed by 5'-nucleotidase / UDP-sugar diphosphatase: VC03_00480, VC03_06110.
- Nicotinamide-beta-riboside <=> Nicotinamide. Nicotinamide-beta-riboside + Orthophosphate <=> Nicotinamide + alpha-D-Ribose 1-phosphate (R02294, EC 2.4.2.1). Catalysed by purine-nucleoside phosphorylase: VC03_01785.
